Organism: Elaeis guineensis
Source: MapMan bin assignment (PLAZA 5.0)

Genes assigned to this bin (2):
- p5.00_sc00062_p0060
- p5.00_sc00037_p0048

MapMan bin: Protein biosynthesis > aminoacyl-tRNA synthetase activities > cysteine-tRNA ligase
Identifier: 17.2.5
Parent bin: Protein biosynthesis > aminoacyl-tRNA synthetase activities
